Acetyl-CoA biosynthesis in Marinilabilia rubra

Class: Metabolic intermediate biosynthesis. Proteins placed by automatic annotation (unreviewed entries).

Sub-pathway: acetyl-CoA from acetate
Step 1 of 2: acetate kinase (EC 2.7.2.1). Genes: ackA (DDZ16_03830, A0A2U2BCH9)
  acetate + ATP = acetyl phosphate + ADP [RHEA:11352]
